Glycerolipid metabolism in Rotaria socialis

Class: Lipid metabolism. Proteins placed by automatic annotation (unreviewed entries).

Other members. Genes: UJA718_LOCUS33104 (A0A821EPC0), UJA718_LOCUS35938 (A0A821I055)
